Pathway: Other glycan degradation - Streptomyces angustmyceticus
KEGG pathway sanu00511
Organism: Streptomyces angustmyceticus (Prokaryotes > Bacteria > Actinomycetota > Streptomyces)
Genes are placed on KEGG's reference pathway by orthology. The organism may not use every step.
Class: Metabolism > Glycan biosynthesis and metabolism

Genes
K7396_06650: exo-alpha-sialidase [K01186; EC 3.2.1.18]
K7396_05585: DUF4981 domain-containing protein [K01190; EC 3.2.1.23]
K7396_13850: family 20 glycosylhydrolase [K12373; EC 3.2.1.52]
K7396_22610: beta-N-acetylhexosaminidase [K12373; EC 3.2.1.52]
K7396_23275: beta-N-acetylhexosaminidase [K12373; EC 3.2.1.52]
K7396_08005: alpha-mannosidase [K01191; EC 3.2.1.24]
K7396_05955: alpha-L-fucosidase [K01206; EC 3.2.1.51]
